AGORA2 Clostridium saccharolyticum WM1: Peptide metabolism
Organism: Clostridium saccharolyticum WM1
18 reactions and 3 genes.

1. Hydrolysis of L-alanyl-L-aspartate (ALAASP1c), EC 3.4.11.23
   L-alanyl-L-aspartate + H2O <=> L-alanine + L-aspartate  (cytosol)
   Genes: (CLOSA_RS05545 or CLOSA_RS18845) or CLOSA_RS15290

2. Hydrolysis of L-alanyl-L-glutamine (ALAGLN1c), EC 3.4.11.23
   L-alanyl-L-glutamine + H2O <=> L-alanine + L-glutamine  (cytosol)
   Genes: (CLOSA_RS05545 or CLOSA_RS18845) or CLOSA_RS15290

3. Hydrolysis of L-alanyl-L-glutamate (ALAGLU1c), EC 3.4.11.23
   L-alanyl-L-glutamate + H2O <=> L-alanine + L-glutamate  (cytosol)
   Genes: (CLOSA_RS18845 or CLOSA_RS05545) or CLOSA_RS15290

4. Hydrolysis of L-alanylglycine (ALAGLY1c), EC 3.4.11.23
   L-alanylglycine + H2O <=> L-alanine + Glycine  (cytosol)
   Genes: (CLOSA_RS18845 or CLOSA_RS05545) or CLOSA_RS15290

5. Hydrolysis of L-alanyl-L-histidine (ALAHIS1c), EC 3.4.11.23
   L-alanyl-L-histidine + H2O <=> L-alanine + L-histidine  (cytosol)
   Genes: (CLOSA_RS18845 or CLOSA_RS05545) or CLOSA_RS15290

6. Hydrolysis of L-alanyl-L-leucine (ALALEU1c), EC 3.4.11.23
   L-alanyl-L-leucine + H2O <=> L-alanine + L-leucine  (cytosol)
   Genes: (CLOSA_RS18845 or CLOSA_RS05545) or CLOSA_RS15290

7. Hydrolysis of L-alanyl-L-threonine (ALATHR1c), EC 3.4.11.23
   L-alanyl-L-threonine + H2O <=> L-alanine + L-threonine  (cytosol)
   Genes: (CLOSA_RS05545 or CLOSA_RS18845) or CLOSA_RS15290

8. Hydrolysis of L-methionyl-L-alanine (METALA1c), EC 3.4.11.23
   H2O + L-methionyl-L-alanine <=> L-alanine + L-methionine  (cytosol)
   Genes: (CLOSA_RS18845 or CLOSA_RS05545) or CLOSA_RS15290

9. Hydrolysis of Glycyl-L-methionine (GLYMET1c), EC 3.4.11.23
   Glycyl-L-methionine + H2O <=> Glycine + L-methionine  (cytosol)
   Genes: (CLOSA_RS05545 or CLOSA_RS18845) or CLOSA_RS15290

10. Hydrolysis of Glycyl-L-asparagine (GLYASN1c), EC 3.4.11.23
   Glycyl-L-asparagine + H2O <=> L-asparagine + Glycine  (cytosol)
   Genes: (CLOSA_RS05545 or CLOSA_RS18845) or CLOSA_RS15290

11. Hydrolysis of Glycyl-L-aspartate (GLYASP1c), EC 3.4.11.23
   Glycyl-L-aspartate + H2O <=> L-aspartate + Glycine  (cytosol)
   Genes: (CLOSA_RS18845 or CLOSA_RS05545) or CLOSA_RS15290

12. Hydrolysis of Glycyl-L-glutamine (GLYGLN1c), EC 3.4.11.23
   Glycyl-L-glutamine + H2O <=> L-glutamine + Glycine  (cytosol)
   Genes: (CLOSA_RS18845 or CLOSA_RS05545) or CLOSA_RS15290

13. Hydrolysis of Glycyl-L-glutamate (GLYGLU1c), EC 3.4.11.23
   Glycyl-L-glutamate + H2O <=> L-glutamate + Glycine  (cytosol)
   Genes: (CLOSA_RS05545 or CLOSA_RS18845) or CLOSA_RS15290

14. Hydrolysis of Glycylleucine (GLYLEUHYDROc), EC 3.4.11.2
   Glycylleucine + H2O <=> Glycine + L-leucine  (cytosol)
   Genes: (CLOSA_RS05545 or CLOSA_RS18845) or CLOSA_RS15290

15. Hydrolysis of Glycylphenylalanine (GLYPHEHYc), EC 3.4.11.2
   Glycylphenylalanine + H2O <=> Glycine + L-phenylalanine  (cytosol)
   Genes: (CLOSA_RS18845 or CLOSA_RS05545) or CLOSA_RS15290

16. Hydrolysis of Prolylglycine (GLYPROPRO1c), EC 3.4.13.18
   Glycylproline + H2O <=> Glycine + L-proline  (cytosol)
   Genes: (CLOSA_RS05545 or CLOSA_RS18845) or CLOSA_RS15290

17. Hydrolysis of Glycyl-L-tyrosine (GLYTYR1c), EC 3.4.11.23
   Glycyl-L-tyrosine + H2O <=> Glycine + L-tyrosine  (cytosol)
   Genes: (CLOSA_RS05545 or CLOSA_RS18845) or CLOSA_RS15290

18. Gly-Cys aminopeptidase (AMPTASEGC)
   Gly-Cys + H2O => L-cysteine + Glycine  (cytosol)
   Genes: (CLOSA_RS18845 or CLOSA_RS05545) or CLOSA_RS15290